MapMan bin: Multi-process regulation > phosphatidylinositol and inositol phosphate system > biosynthesis > phosphatidylinositol kinase activities > phosphatidylinositol 4-kinase activities > phosphatidylinositol 4-kinase (PI4K-alpha)
Species: Physcomitrium patens
Database: MapMan bin assignment (PLAZA 5.0)
Identifier: 27.5.1.4.2.1
Parent bin: Multi-process regulation > phosphatidylinositol and inositol phosphate system > biosynthesis > phosphatidylinositol kinase activities > phosphatidylinositol 4-kinase activities

Genes assigned to this bin (2):
- LOC112274816 (phosphatidylinositol 4-kinase alpha 1)
- LOC112282552 (phosphatidylinositol 4-kinase alpha 1)
